N-acetylneuraminate degradation in Breznakiella homolactica

Class: Amino-sugar metabolism. Proteins placed by automatic annotation (unreviewed entries).

Sub-pathway: D-fructose 6-phosphate from N-acetylneuraminate
Step 3 of 5: N-acylglucosamine-6-phosphate 2-epimerase (EC 5.1.3.9). Genes: nanE (JFL75_00560, A0A7T7XNF0)
  an N-acyl-D-glucosamine 6-phosphate = an N-acyl-D-mannosamine 6-phosphate [RHEA:23932]
Step 5 of 5: glucosamine-6-phosphate deaminase (EC 3.5.99.6). Genes: nagB (JFL75_07645, A0A7T7XQT7)
  alpha-D-glucosamine 6-phosphate + H2O = beta-D-fructose 6-phosphate + NH4(+) [RHEA:12172]
